Organism: Reinekea marinisedimentorum. Proteins placed by automatic annotation (unreviewed entries).

Sub-pathway: CoA from (R)-pantothenate
Step 1 of 5: pantothenate kinase (EC 2.7.1.33). Genes: coaX (BCF53_1183, A0A4R3HWX5)
  (R)-pantothenate + ATP = (R)-4'-phosphopantothenate + ADP + H(+) [RHEA:16373]
Step 3 of 5: phosphopantothenoylcysteine decarboxylase (EC 4.1.1.36); phosphopantothenate--cysteine ligase (CTP) (EC 6.3.2.5). Genes: coaBC (BCF53_101305, A0A4R3IG34)
  N-[(R)-4-phosphopantothenoyl]-L-cysteine + H(+) = (R)-4'-phosphopantetheine + CO2 [RHEA:16793]
  (R)-4'-phosphopantothenate + L-cysteine + CTP = N-[(R)-4-phosphopantothenoyl]-L-cysteine + CMP + diphosphate + H(+) [RHEA:19397]
Step 4 of 5: pantetheine-phosphate adenylyltransferase (EC 2.7.7.3). Genes: coaD (BCF53_12053, A0A4R3HWN3)
  (R)-4'-phosphopantetheine + ATP + H(+) = 3'-dephospho-CoA + diphosphate [RHEA:19801]
Step 5 of 5: dephospho-CoA kinase (EC 2.7.1.24). Genes: coaE (BCF53_105133, A0A4R3I6U4)
  3'-dephospho-CoA + ATP = ADP + CoA + H(+) [RHEA:18245]

Pathway: coenzyme A biosynthesis (cofactor biosynthesis) in Reinekea marinisedimentorum.
